Organism: Homo sapiens
Modification: phosphorylation
Evidence: text mining, prediction, high-throughput screens or automatic expansion of pathway diagrams; not curated as such by hand; the effect may be indirect

Proteins and sites reported downstream:
- CTNNB1: Tyr654 [REACH; PMID 26089345]

Upstream protein: TLX1NB
Protein name: Putative TLX1 neighbor protein